Organism: Acinetobacter shaoyimingii. Proteins placed by automatic annotation (unreviewed entries).

Member: UDP-N-acetylglucosamine diphosphorylase (EC 2.7.7.23); glucosamine-1-phosphate N-acetyltransferase (EC 2.3.1.157). Genes: glmU (G8E00_15720, A0A6G8RZH9)
  N-acetyl-alpha-D-glucosamine 1-phosphate + UTP + H(+) = UDP-N-acetyl-alpha-D-glucosamine + diphosphate [RHEA:13509]
  alpha-D-glucosamine 1-phosphate + acetyl-CoA = N-acetyl-alpha-D-glucosamine 1-phosphate + CoA + H(+) [RHEA:13725]
Member: UDP-3-O-(3-hydroxymyristoyl)glucosamine N-acyltransferase (EC 2.3.1.191). Genes: lpxD (G8E00_08630, A0A6G8RVP0)
  a UDP-3-O-[(3R)-3-hydroxyacyl]-alpha-D-glucosamine + a (3R)-hydroxyacyl-[ACP] = a UDP-2-N,3-O-bis[(3R)-3-hydroxyacyl]-alpha-D-glucosamine + holo-[ACP] + H(+) [RHEA:53836]
Member: lipid-A-disaccharide synthase (EC 2.4.1.182). Genes: lpxB (G8E00_07095, A0A6G8RUY6)
  a lipid X + a UDP-2-N,3-O-bis[(3R)-3-hydroxyacyl]-alpha-D-glucosamine = a lipid A disaccharide + UDP + H(+) [RHEA:67828]

Pathway: LPS lipid A biosynthesis (bacterial outer membrane biogenesis) in Acinetobacter shaoyimingii.
